DTTP biosynthesis in Romboutsia weinsteinii

Class: Pyrimidine metabolism. Proteins placed by automatic annotation (unreviewed entries).

Member: thymidylate synthase (FAD) (EC 2.1.1.148). Genes: thyX (CHL78_018750, A0A371IXY8)
  dUMP + (6R)-5,10-methylene-5,6,7,8-tetrahydrofolate + NADPH + H(+) = dTMP + (6S)-5,6,7,8-tetrahydrofolate + NADP(+) [RHEA:29043]
